AGORA2 Bacillus licheniformis ERR2230107: Tetrahydrobiopterin metabolism
Organism: Bacillus licheniformis ERR2230107
3 reactions and 5 genes.

1. 6, 7-Dihydropteridine Reductase, EC 1.5.1.34
   6,7-dihydrobiopterin + H+ + NADH → NAD+ + 5,6,7,8-tetrahydrobiopterin  (cytosol)
   Genes: ERR2230107.contigs.RAST.CDS.671 or ERR2230107.contigs.RAST.CDS.488 or ERR2230107.contigs.RAST.CDS.489
   MetaNetX MNXR97436

2. GTP Cyclohydrolase I, EC 3.5.4.16
   GTP + H2O → 7,8-dihydroneopterin 3-triphosphate(4-) + Formate + H+  (cytosol)
   Genes: ERR2230107.contigs.RAST.CDS.3106 or ERR2230107.contigs.RAST.CDS.2667
   Rhea 17476; KEGG R00424; MetaNetX MNXR100453

3. NADPH:6, 7-Dihydropteridine Oxidoreductase Ec:1.5.1.34
   6,7-dihydrobiopterin + H+ + NADPH → NADP+ + 5,6,7,8-tetrahydrobiopterin  (cytosol)
   Genes: ERR2230107.contigs.RAST.CDS.489 or ERR2230107.contigs.RAST.CDS.488 or ERR2230107.contigs.RAST.CDS.671
   MetaNetX MNXR105334